KEGG_SYNTAXIN_5
Populus trichocarpa, PlantGSEA

syntaxin 5

Genes (2):
Potri.018G072400, Potri.010G191100
